IMP biosynthesis via salvage pathway in Akanthomyces lecanii

Class: Purine metabolism. Proteins placed by automatic annotation (unreviewed entries).

Other members. Genes: LLEC1_00106 (A0A179IHZ9)
